A KEGG organism pathway
Organism: Halovivax ruber (Prokaryotes > Archaea > Methanobacteriota > Halovivax)
The steps and any description are KEGG's general ones. This genome's genes are matched to them by orthology.

Reactions
D-Glucose 1-phosphate <=> D-Glucose 6-phosphate (R08639, EC 5.4.2.2). Catalysed by phosphomannomutase / phosphoglucomutase: Halru_3163.
D-Glucose => D-Glucose 6-phosphate. ATP + D-Glucose <=> ADP + D-Glucose 6-phosphate (R00299, EC 2.7.1.2). Catalysed by glucokinase: Halru_2423.
D-Glucose + ADP-glucose => alpha,alpha-Trehalose. ADP-glucose + D-Glucose <=> alpha,alpha-Trehalose + ADP (R08946, EC 2.4.1.245). Catalysed by trehalose synthase: Halru_2965, Halru_0712.
D-Glucose + UDP-glucose => alpha,alpha-Trehalose. UDP-glucose + D-Glucose <=> alpha,alpha-Trehalose + UDP (R11306, EC 2.4.1.245). Catalysed by trehalose synthase: Halru_2965, Halru_0712.
D-Glucose 6-phosphate <=> D-Fructose 6-phosphate (R00771, EC 5.3.1.9). Catalysed by glucose-6-phosphate isomerase: Halru_0093.
UDP-glucose + D-Glucose 6-phosphate => alpha,alpha'-Trehalose 6-phosphate. UDP-glucose + alpha-D-Glucose 6-phosphate <=> UDP + alpha,alpha'-Trehalose 6-phosphate (R02737, EC 2.4.1.15). Catalysed by trehalose 6-phosphate synthase: Halru_1530.
alpha,alpha'-Trehalose 6-phosphate => alpha,alpha-Trehalose. alpha,alpha'-Trehalose 6-phosphate + H2O <=> alpha,alpha-Trehalose + Orthophosphate (R02778, EC 3.1.3.12). Catalysed by trehalose 6-phosphate phosphatase: Halru_1529.
Cellobiose => D-Glucose. Cellobiose + H2O <=> 2 D-Glucose (R00306, EC 3.2.1.21). Catalysed by beta-glucosidase: Halru_2625.
Cellodextrin => Cellobiose + D-Glucose. Cellodextrin + (n-2) H2O <=> (n-2) D-Glucose + Cellobiose (R02887, EC 3.2.1.21). Catalysed by beta-glucosidase: Halru_2625.
beta-D-Glucoside => D-Glucose. beta-D-Glucoside + H2O <=> D-Glucose + ROH (R03527, EC 3.2.1.21). Catalysed by beta-glucosidase: Halru_2625.

This pathway is Starch and sucrose metabolism - Halovivax ruber.
KEGG pathway hru00500
Class: Metabolism > Carbohydrate metabolism
